Pimeloyl-CoA biosynthesis in Acetonema longum DSM 6540

Class: Metabolic intermediate metabolism. Proteins placed by automatic annotation (unreviewed entries).

Sub-pathway: pimeloyl-CoA from pimelate
Step 1 of 1: 6-carboxyhexanoate--CoA ligase (EC 6.2.1.14). Genes: bioW (ALO_11714, F7NJT5)
  heptanedioate + ATP + CoA = 6-carboxyhexanoyl-CoA + AMP + diphosphate [RHEA:14781]
